A KEGG organism pathway
Organism: Bartonella alsatica (Prokaryotes > Bacteria > Alphaproteobacteria > Bartonella)
Projected from a reference pathway through KEGG orthologs, so not all of it need apply to this organism.

Reactions
- L-Alanine <=> D-Alanine (R00401, EC 5.1.1.1). Catalysed by alanine racemase: alr (HWV54_02085).
- D-Alanine => D-Alanyl-D-alanine. ATP + 2 D-Alanine <=> ADP + Orthophosphate + D-Alanyl-D-alanine (R01150, EC 6.3.2.4). Catalysed by D-alanine-D-alanine ligase: HWV54_01410.
- D-Glutamine => D-Glutamate. D-Glutamine + H2O <=> D-Glutamate + Ammonia (R01579, EC 3.5.1.2). Catalysed by phosphoribosylformylglycinamidine synthase subunit PurQ / glutaminase: purQ (HWV54_00670).
- D-Glutamate => UDP-N-acetylmuramoyl-L-alanyl-D-glutamate. ATP + UDP-N-acetylmuramoyl-L-alanine + D-Glutamate <=> ADP + Orthophosphate + UDP-N-acetylmuramoyl-L-alanyl-D-glutamate (R02783, EC 6.3.2.9). Catalysed by UDP-N-acetylmuramoylalanine--D-glutamate ligase: HWV54_01435.
- L-Glutamate <=> D-Glutamate (R00260, EC 5.1.1.3). Catalysed by glutamate racemase: HWV54_06670.
- LL-2,6-Diaminoheptanedioate <=> meso-2,6-Diaminoheptanedioate (R02735, EC 5.1.1.7). Catalysed by diaminopimelate epimerase: HWV54_03905.
- meso-2,6-Diaminoheptanedioate => L-Lysine. meso-2,6-Diaminoheptanedioate <=> L-Lysine + CO2 (R00451, EC 4.1.1.20). Catalysed by diaminopimelate decarboxylase: lysA (HWV54_03700).

Name of this pathway: D-Amino acid metabolism - Bartonella alsatica
KEGG pathway bals00470
Class: Metabolism > Metabolism of other amino acids
